Pathway: Pinene, camphor and geraniol degradation - Dickeya lacustris
KEGG pathway dlc00907
Organism: Dickeya lacustris (Prokaryotes > Bacteria > Enterobacteria > Dickeya)
Derived from the reference map by orthology, which does not show that the pathway is active here.
Class: Metabolism > Metabolism of terpenoids and polyketides

Reactions
7-Methyl-3-oxo-6-octenoyl-CoA => 5-Methylhex-4-enoyl-CoA. 7-Methyl-3-oxo-6-octenoyl-CoA + CoA <=> 5-Methylhex-4-enoyl-CoA + Acetyl-CoA (R08091, EC 2.3.1.16). Catalysed by acetyl-CoA acyltransferase: fadI (O1Q98_05480), fadA (O1Q98_10415).
(2E)-5-Methylhexa-2,4-dienoyl-CoA => 3-Hydroxy-5-methylhex-4-enoyl-CoA. (2E)-5-Methylhexa-2,4-dienoyl-CoA + H2O <=> 3-Hydroxy-5-methylhex-4-enoyl-CoA (R08093, EC 4.2.1.17). Catalysed by 3-hydroxyacyl-CoA dehydrogenase / enoyl-CoA hydratase / 3-hydroxybutyryl-CoA epimerase: fadJ (O1Q98_05485); 3-hydroxyacyl-CoA dehydrogenase / enoyl-CoA hydratase / 3-hydroxybutyryl-CoA epimerase / enoyl-CoA isomerase: fadB (O1Q98_10410).
3-Hydroxy-5-methylhex-4-enoyl-CoA => 5-Methyl-3-oxo-4-hexenoyl-CoA. 3-Hydroxy-5-methylhex-4-enoyl-CoA + NAD+ <=> 5-Methyl-3-oxo-4-hexenoyl-CoA + NADH + H+ (R08094, EC 1.1.1.35). Catalysed by 3-hydroxyacyl-CoA dehydrogenase / enoyl-CoA hydratase / 3-hydroxybutyryl-CoA epimerase: fadJ; 3-hydroxyacyl-CoA dehydrogenase / enoyl-CoA hydratase / 3-hydroxybutyryl-CoA epimerase / enoyl-CoA isomerase: fadB.
5-Methyl-3-oxo-4-hexenoyl-CoA => 3-Methylcrotonyl-CoA. 5-Methyl-3-oxo-4-hexenoyl-CoA + CoA <=> 3-Methylcrotonyl-CoA + Acetyl-CoA (R08095, EC 2.3.1.16). Catalysed by acetyl-CoA acyltransferase: fadI, fadA.
cis-2-Methyl-5-isopropylhexa-2,5-dienoyl-CoA => 3-Hydroxy-2,6-dimethyl-5-methylene-heptanoyl-CoA. cis-2-Methyl-5-isopropylhexa-2,5-dienoyl-CoA + H2O <=> 3-Hydroxy-2,6-dimethyl-5-methylene-heptanoyl-CoA (R06411, EC 4.2.1.17). Catalysed by 3-hydroxyacyl-CoA dehydrogenase / enoyl-CoA hydratase / 3-hydroxybutyryl-CoA epimerase: fadJ; 3-hydroxyacyl-CoA dehydrogenase / enoyl-CoA hydratase / 3-hydroxybutyryl-CoA epimerase / enoyl-CoA isomerase: fadB.
trans-2-Methyl-5-isopropylhexa-2,5-dienoyl-CoA => 3-Hydroxy-2,6-dimethyl-5-methylene-heptanoyl-CoA. trans-2-Methyl-5-isopropylhexa-2,5-dienoyl-CoA + H2O <=> 3-Hydroxy-2,6-dimethyl-5-methylene-heptanoyl-CoA (R06412, EC 4.2.1.17). Catalysed by 3-hydroxyacyl-CoA dehydrogenase / enoyl-CoA hydratase / 3-hydroxybutyryl-CoA epimerase: fadJ; 3-hydroxyacyl-CoA dehydrogenase / enoyl-CoA hydratase / 3-hydroxybutyryl-CoA epimerase / enoyl-CoA isomerase: fadB.
